One subsystem of EMBL GEMs Paenibacillus pini JCM 16418, a genome-scale metabolic model of Paenibacillus pini JCM 16418: 3 reactions and 5 genes.
The model file names no subsystems; reactions are grouped by the subsystem or pathway that their identifiers have in BiGG, VMH, KEGG or MetaCyc, so a group may be only a fragment of its pathway.

1. Acyl CoA dehydrogenase  2 methylbutnoyl CoA, EC 1.3.99.2
   O2 + 2 2-Methylbutanoyl-CoA => 2 H2O + 2 Trans-2-Methylbut-2-enoyl-CoA  (cytosol)
   Genes: WP_036645415.1 or WP_036645436.1

2. 3 hydroxyacyl CoA dehydrogenase
   Nicotinamide adenine dinucleotide + 3-Hydroxy-2-methylpropanoate => H+ + Nicotinamide adenine dinucleotide - reduced + S Methylmalonate semialdehyde  (cytosol)
   Genes: WP_036647053.1

3. B-ketoacyl synthetase (n-C14:0), EC 2.3.1.41
   Acetyl-CoA + 17 H+ + 6 Malonyl-CoA + 12 Nicotinamide adenine dinucleotide phosphate - reduced => 6 CO2 + 7 Coenzyme A + 5 H2O + 12 Nicotinamide adenine dinucleotide phosphate + Tetradecanoate (n-C14:0)  (cytosol)
   Genes: WP_036645948.1 and WP_036646158.1

Genes: WP_036645415.1, WP_036645436.1, WP_036647053.1, WP_036645948.1, WP_036646158.1

Subsystem: Lipids